Organism: Austrofundulus limnaeus. Proteins placed by automatic annotation (unreviewed entries).

Sub-pathway: acetoacetate and fumarate from L-phenylalanine
Step 1 of 6: phenylalanine 4-monooxygenase (EC 1.14.16.1). Genes: pah (A0A2I4CMS6)
  (6R)-L-erythro-5,6,7,8-tetrahydrobiopterin + L-phenylalanine + O2 = (4aS,6R)-4a-hydroxy-L-erythro-5,6,7,8-tetrahydrobiopterin + L-tyrosine [RHEA:20273]
Step 2 of 6: tyrosine transaminase (EC 2.6.1.5); aromatic-amino-acid transaminase (EC 2.6.1.57). Genes: tat (A0A2I4DAT0)
  L-tyrosine + 2-oxoglutarate = 3-(4-hydroxyphenyl)pyruvate + L-glutamate [RHEA:15093]
Step 4 of 6: homogentisate 1,2-dioxygenase (EC 1.13.11.5). Genes: hgd (A0A2I4C2J6)
  homogentisate + O2 = 4-maleylacetoacetate + H(+) [RHEA:15449]
Step 5 of 6: maleylacetoacetate isomerase (EC 5.2.1.2); glutathione transferase (EC 2.5.1.18). Genes: gstz1 (A0A2I4BL61)
  4-maleylacetoacetate = 4-fumarylacetoacetate [RHEA:14817]
  RX + glutathione = an S-substituted glutathione + a halide anion + H(+) [RHEA:16437]
Step 6 of 6: fumarylacetoacetase (EC 3.7.1.2). Genes: fah (A0A2I4CSA0)
  4-fumarylacetoacetate + H2O = acetoacetate + fumarate + H(+) [RHEA:10244]

Pathway: L-phenylalanine degradation (amino-acid degradation) in Austrofundulus limnaeus.
